Organism: Paenibacillus dendritiformis C454. Proteins placed by automatic annotation (unreviewed entries).

Sub-pathway: D-ribose 5-phosphate from D-ribulose 5-phosphate (non-oxidative stage)
Step 1 of 1: ribose-5-phosphate isomerase (EC 5.3.1.6). Genes: rpiA (PDENDC454_01905, H3SA48)
  aldehydo-D-ribose 5-phosphate = D-ribulose 5-phosphate [RHEA:14657]

Sub-pathway: D-ribulose 5-phosphate from D-glucose 6-phosphate (oxidative stage)
Step 1 of 3: glucose-6-phosphate dehydrogenase (NADP(+)) (EC 1.1.1.49); glucose-6-phosphate dehydrogenase [NAD(P)(+)] (EC 1.1.1.363). Genes: zwf (PDENDC454_06169, H3SCJ6), zwf (PDENDC454_18448, H3SJG2)
  D-glucose 6-phosphate + NADP(+) = 6-phospho-D-glucono-1,5-lactone + NADPH + H(+) [RHEA:15841]
Step 3 of 3: phosphogluconate dehydrogenase (NADP(+)-dependent, decarboxylating) (EC 1.1.1.44). Genes: PDENDC454_27888 (H3SPS0)
  6-phospho-D-gluconate + NADP(+) = D-ribulose 5-phosphate + CO2 + NADPH [RHEA:10116]

Pathway: pentose phosphate pathway (carbohydrate degradation) in Paenibacillus dendritiformis C454.
